Heme A biosynthesis in Sphingomonas koreensis

Class: Porphyrin-containing compound metabolism. Proteins placed by automatic annotation (unreviewed entries).

Sub-pathway: heme A from heme O
Step 1 of 1: heme a synthase (EC 1.17.99.9). Genes: ctaA (BRX40_07375, A0A1L6J8K8)
  Fe(II)-heme o + 2 A + H2O = Fe(II)-heme a + 2 AH2 [RHEA:63388]
